One subsystem of AGORA2 Paraclostridium bifermentans MGYG HGUT 00024, a genome-scale metabolic model of Paraclostridium bifermentans MGYG HGUT 00024, version 2.01: 13 reactions and 16 genes.
Reactions are grouped by the subsystem they have in other AGORA2 strains.

reaction | equation | compartment | EC | gene rule | PMID
N-Acetylneuraminate lyase | N-acetylneuraminate => N-acetyl-D-mannosamine + Pyruvate | cytoplasm | 4.1.3.3 | Paraclostridium_bifermentans_MGYG_HGUT_00024__.RAST.CDS.2197 | -
N-Acetyl-D-Mannosamine Kinase | N-acetyl-D-mannosamine + ATP => N-acetyl-D-mannosamine 6-phosphate(2-) + ADP + H+ | cytoplasm | 2.7.1.60 | Paraclostridium_bifermentans_MGYG_HGUT_00024__.RAST.CDS.2436 or Paraclostridium_bifermentans_MGYG_HGUT_00024__.RAST.CDS.2200 | -
N-acetylmannosamine 6-phosphate epimerase | N-acetyl-D-mannosamine 6-phosphate(2-) <=> N-acetyl-D-glucosamine 6-phosphate(2-) | cytoplasm | 5.1.3.9 | Paraclostridium_bifermentans_MGYG_HGUT_00024__.RAST.CDS.2196 | -
N-Acetylglucosamine-6-Phosphate Deacetylase | N-acetyl-D-glucosamine 6-phosphate(2-) + H2O => Acetate + D-Glucosamine 6-phosphate | cytoplasm | 3.5.1.25 | Paraclostridium_bifermentans_MGYG_HGUT_00024__.RAST.CDS.3332 | -
Glucosamine-6-Phosphate Deaminase | D-Glucosamine 6-phosphate + H2O => D-Fructose 6-phosphate + Ammonium | cytoplasm | 3.5.99.6 | Paraclostridium_bifermentans_MGYG_HGUT_00024__.RAST.CDS.3331 | -
Glutamine-Fructose-6-Phosphate Transaminase | D-Fructose 6-phosphate + L-glutamine => D-Glucosamine 6-phosphate + L-glutamate | cytoplasm | 2.6.1.16 | Paraclostridium_bifermentans_MGYG_HGUT_00024__.RAST.CDS.2359 | -
UDP-N-acetyl-D-glucosamine 2-epimerase (Hydrolysis) | H2O + UDP-N-acetyl-alpha-D-glucosamine(2-) <=> N-acetyl-D-mannosamine + H+ + UDP | cytoplasm | 3.2.1.183, 5.1.3.14, 5.1.3.7 | Paraclostridium_bifermentans_MGYG_HGUT_00024__.RAST.CDS.2175 or Paraclostridium_bifermentans_MGYG_HGUT_00024__.RAST.CDS.812 | -
Hexosaminidase | N,N-diacetylchitobiose + H2O <=> 2 N-acetyl-D-glucosamine | cytoplasm | 3.2.1.52 | Paraclostridium_bifermentans_MGYG_HGUT_00024__.RAST.CDS.555 | -
UDP-N-Acetylglucosamine Diphosphorylase | N-Acetyl-D-glucosamine 1-phosphate + H+ + UTP => Diphosphate + UDP-N-acetyl-alpha-D-glucosamine(2-) | cytoplasm | 2.7.7.23 | Paraclostridium_bifermentans_MGYG_HGUT_00024__.RAST.CDS.3241 and Paraclostridium_bifermentans_MGYG_HGUT_00024__.RAST.CDS.3241 | -
UDP-N-acetylglucosamine 2-epimerase | UDP-N-acetyl-alpha-D-glucosamine(2-) <=> UDP-N-acetyl-D-mannosamine | cytoplasm | 5.1.3.14 | Paraclostridium_bifermentans_MGYG_HGUT_00024__.RAST.CDS.812 or Paraclostridium_bifermentans_MGYG_HGUT_00024__.RAST.CDS.2175 | -
beta-1,4-N-acetylmannosaminyltransferase | UDP-N-acetyl-D-mannosamine + Undecaprenyl diphospho N-acetyl-glucosamine <=> N-Acetyl-beta-D-mannosaminyl-1,4-N-acetyl-D- glucosaminyldiphosphoundecaprenol + H+ + UDP | cytoplasm | 2.4.1.187 | Paraclostridium_bifermentans_MGYG_HGUT_00024__.RAST.CDS.276 | -
UDP-N-Acetylglucosamine 4-Epimerase | UDP-N-acetyl-alpha-D-glucosamine(2-) <=> UDP-N-acetyl-D-galactosamine(2-) | cytoplasm | 5.1.3.7 | Paraclostridium_bifermentans_MGYG_HGUT_00024__.RAST.CDS.297 or Paraclostridium_bifermentans_MGYG_HGUT_00024__.RAST.CDS.2 | -
UDP-N-acetylglucosamine 1-carboxyvinyltransferase (EC 2.5.1.7) | Phosphoenolpyruvate + UDP-N-acetyl-alpha-D-glucosamine(2-) <=> phosphate + UDP-N-acetyl-3-O-(1-carboxyvinyl)-D-glucosamine | cytoplasm | 2.5.1.7 | Paraclostridium_bifermentans_MGYG_HGUT_00024__.RAST.CDS.66 or Paraclostridium_bifermentans_MGYG_HGUT_00024__.RAST.CDS.2361 | -

Genes: Paraclostridium_bifermentans_MGYG_HGUT_00024__.RAST.CDS.2197, Paraclostridium_bifermentans_MGYG_HGUT_00024__.RAST.CDS.3332, Paraclostridium_bifermentans_MGYG_HGUT_00024__.RAST.CDS.555, Paraclostridium_bifermentans_MGYG_HGUT_00024__.RAST.CDS.2196, Paraclostridium_bifermentans_MGYG_HGUT_00024__.RAST.CDS.2436, Paraclostridium_bifermentans_MGYG_HGUT_00024__.RAST.CDS.2200, Paraclostridium_bifermentans_MGYG_HGUT_00024__.RAST.CDS.3331, Paraclostridium_bifermentans_MGYG_HGUT_00024__.RAST.CDS.2359, Paraclostridium_bifermentans_MGYG_HGUT_00024__.RAST.CDS.276, Paraclostridium_bifermentans_MGYG_HGUT_00024__.RAST.CDS.812, Paraclostridium_bifermentans_MGYG_HGUT_00024__.RAST.CDS.2175, Paraclostridium_bifermentans_MGYG_HGUT_00024__.RAST.CDS.297, Paraclostridium_bifermentans_MGYG_HGUT_00024__.RAST.CDS.2, Paraclostridium_bifermentans_MGYG_HGUT_00024__.RAST.CDS.66, Paraclostridium_bifermentans_MGYG_HGUT_00024__.RAST.CDS.2361, Paraclostridium_bifermentans_MGYG_HGUT_00024__.RAST.CDS.3241

Subsystem: Aminosugar metabolism